Organism: Solanum tuberosum
Source: MapMan bin assignment (Mercator4 v7, UniTato)

Genes assigned to this bin (1):
- Soltu.DM.05G019110

MapMan bin: 2 > 4 > 1 > 4 > 2 > 4
Identifier: 2.4.1.4.2.4
Parent bin: Cellular respiration > oxidative phosphorylation > NADH dehydrogenase complex > non-core modules > beta subcomplex
